Phenylalanine, tyrosine and tryptophan biosynthesis - Mycobacterium shottsii
KEGG pathway msho00400
Organism: Mycobacterium shottsii (Prokaryotes > Bacteria > Actinomycetota > Mycobacterium)
The steps and any description are KEGG's general ones. This genome's genes are matched to them by orthology.
Class: Metabolism > Amino acid metabolism

Shikimate pathway, phosphoenolpyruvate + erythrose-4P => chorismate (module M00022, partly present):
Step 1: Phosphoenolpyruvate + D-Erythrose 4-phosphate => 2-Dehydro-3-deoxy-D-arabino-heptonate 7-phosphate. Phosphoenolpyruvate + D-Erythrose 4-phosphate + H2O <=> 2-Dehydro-3-deoxy-D-arabino-heptonate 7-phosphate + Orthophosphate (R01826, EC 2.5.1.54). Catalysed by 3-deoxy-7-phosphoheptulonate synthase: aroG_1 (MSHO_46330), aroG_2 (MSHO_53610).
Step 2: 2-Dehydro-3-deoxy-D-arabino-heptonate 7-phosphate => 3-Dehydroquinate. 2-Dehydro-3-deoxy-D-arabino-heptonate 7-phosphate <=> 3-Dehydroquinate + Orthophosphate (R03083, EC 4.2.3.4). Catalysed by 3-dehydroquinate synthase: aroB (MSHO_34140).
Step 3: 3-Dehydroquinate <=> 3-Dehydroshikimate. 3-Dehydroquinate <=> 3-Dehydroshikimate + H2O (R03084, EC 4.2.1.10). Catalysed by 3-dehydroquinate dehydratase II: aroQ (MSHO_34150).
Step 4: 3-Dehydroshikimate <=> Shikimate. Reaction R02413. No gene is listed for this step.
Step 5: Shikimate => Shikimate 3-phosphate. ATP + Shikimate <=> ADP + Shikimate 3-phosphate (R02412, EC 2.7.1.71). Catalysed by shikimate kinase: aroK_1 (MSHO_34130).
Step 6: Shikimate 3-phosphate <=> 5-O-(1-Carboxyvinyl)-3-phosphoshikimate. Phosphoenolpyruvate + Shikimate 3-phosphate <=> Orthophosphate + 5-O-(1-Carboxyvinyl)-3-phosphoshikimate (R03460, EC 2.5.1.19). Catalysed by 3-phosphoshikimate 1-carboxyvinyltransferase: aroA (MSHO_59880).
Step 7: 5-O-(1-Carboxyvinyl)-3-phosphoshikimate => Chorismate. 5-O-(1-Carboxyvinyl)-3-phosphoshikimate <=> Chorismate + Orthophosphate (R01714, EC 4.2.3.5). Catalysed by chorismate synthase: aroC (MSHO_34120).

Tryptophan biosynthesis, chorismate => tryptophan (module M00023, partly present):
Step 1: Chorismate => Anthranilate. Chorismate + Ammonia <=> Anthranilate + Pyruvate + H2O (R00985, EC 4.1.3.27). Catalysed by anthranilate synthase component I: trpE (MSHO_36330). Alternatively: Chorismate + L-Glutamine <=> Anthranilate + Pyruvate + L-Glutamate (R00986, EC 4.1.3.27). Catalysed by anthranilate synthase component I: trpE.
Step 2: Anthranilate <=> N-(5-Phospho-D-ribosyl)anthranilate. Reaction R01073. No gene is listed for this step.
Step 3: N-(5-Phospho-D-ribosyl)anthranilate <=> 1-(2-Carboxyphenylamino)-1-deoxy-D-ribulose 5-phosphate (R03509, EC 5.3.1.24). Catalysed by phosphoribosyl isomerase A: priA_2 (MSHO_36210).
Step 4: 1-(2-Carboxyphenylamino)-1-deoxy-D-ribulose 5-phosphate <=> Indoleglycerol phosphate. 1-(2-Carboxyphenylamino)-1-deoxy-D-ribulose 5-phosphate <=> Indoleglycerol phosphate + CO2 + H2O (R03508, EC 4.1.1.48). Catalysed by indole-3-glycerol phosphate synthase: trpC (MSHO_36350).
Step 5: Indoleglycerol phosphate <=> L-Tryptophan. L-Serine + Indoleglycerol phosphate <=> L-Tryptophan + D-Glyceraldehyde 3-phosphate + H2O (R02722, EC 4.2.1.20). Catalysed by tryptophan synthase alpha chain: trpA (MSHO_36370); tryptophan synthase beta chain: trpB (MSHO_36360).

Phenylalanine biosynthesis, chorismate => phenylpyruvate => phenylalanine (module M00024, partly present):
Step 1: Chorismate <=> Prephenate (R01715, EC 5.4.99.5). Catalysed by chorismate mutase: MSHO_20460, MSHO_41610.
Step 2: Prephenate => Phenylpyruvate. Prephenate <=> Phenylpyruvate + H2O + CO2 (R01373, EC 4.2.1.51). Catalysed by prephenate dehydratase: pheA (MSHO_08210).
Step 3: Phenylpyruvate <=> L-Phenylalanine. L-Phenylalanine + 2-Oxoglutarate <=> Phenylpyruvate + L-Glutamate (R00694, EC 2.6.1.9). Catalysed by histidinol-phosphate aminotransferase: pat (MSHO_09000), hisC (MSHO_36180), MSHO_47150.

Tyrosine biosynthesis, chorismate => HPP => tyrosine (module M00025, partly present):
Step 1: Chorismate <=> Prephenate. Reaction R01715 (MSHO_20460, MSHO_41610), as in step 1 of module M00024.
Step 2: Prephenate <=> 3-(4-Hydroxyphenyl)pyruvate. Prephenate + NAD+ <=> 3-(4-Hydroxyphenyl)pyruvate + CO2 + NADH + H+ (R01728, EC 1.3.1.12). Catalysed by prephenate dehydrogenase: tyrA (MSHO_09420).
Step 3: 3-(4-Hydroxyphenyl)pyruvate <=> L-Tyrosine. L-Tyrosine + 2-Oxoglutarate <=> 3-(4-Hydroxyphenyl)pyruvate + L-Glutamate (R00734, EC 2.6.1.9). Catalysed by histidinol-phosphate aminotransferase: pat, hisC, MSHO_47150.

Further reactions:
  L-Arogenate => L-Phenylalanine. L-Arogenate <=> L-Phenylalanine + H2O + CO2 (R00691, EC 4.2.1.51). Catalysed by prephenate dehydratase: pheA.
  Indoleglycerol phosphate <=> Indole. Indoleglycerol phosphate <=> Indole + D-Glyceraldehyde 3-phosphate (R02340, EC 4.2.1.20). Catalysed by tryptophan synthase alpha chain: trpA; tryptophan synthase beta chain: trpB.
  Indole => L-Tryptophan. L-Serine + Indole <=> L-Tryptophan + H2O (R00674, EC 4.2.1.20). Catalysed by tryptophan synthase alpha chain: trpA; tryptophan synthase beta chain: trpB.
